MapMan bin: Cell cycle organisation > mitosis and meiosis > chromosome segregation > centromere assembly and maintenance
Species: Musa acuminata
Database: MapMan bin assignment (PLAZA 5.0)
Identifier: 13.3.2.2
Parent bin: Cell cycle organisation > mitosis and meiosis > chromosome segregation
Child terms with annotated genes: Cell cycle organisation > mitosis and meiosis > chromosome segregation > centromere assembly and maintenance > chromosome passenger complex (CPC) (5); Cell cycle organisation > mitosis and meiosis > chromosome segregation > centromere assembly and maintenance > centromere maintenance factor (GIP) (1); Cell cycle organisation > mitosis and meiosis > chromosome segregation > centromere assembly and maintenance > histone H3 variant (CENH3) (2)

Cell cycle organisation > mitosis and meiosis > chromosome segregation > centromere assembly and maintenance > chromosome passenger complex (CPC) (5):
Ma04_g09690, Ma04_g39000, Ma05_g26640, Ma08_g25230, Ma08_g25240

Cell cycle organisation > mitosis and meiosis > chromosome segregation > centromere assembly and maintenance > centromere maintenance factor (GIP) (1):
Ma09_g23310

Cell cycle organisation > mitosis and meiosis > chromosome segregation > centromere assembly and maintenance > histone H3 variant (CENH3) (2):
Ma06_g30720 Ma08_g09050
